MapMan bin: Vesicle trafficking > endocytic trafficking > ESCRT-mediated sorting > VPS4-VTA1 ESCRT-disassembly complex
Species: Physcomitrium patens
Database: MapMan bin assignment (MapMan store resource 542)
Identifier: 22.3.1.4
Parent bin: Vesicle trafficking > endocytic trafficking > ESCRT-mediated sorting
Child terms with annotated genes: Vesicle trafficking > endocytic trafficking > ESCRT-mediated sorting > VPS4-VTA1 ESCRT-disassembly complex > ATPase component VPS4/SKD1 (2); Vesicle trafficking > endocytic trafficking > ESCRT-mediated sorting > VPS4-VTA1 ESCRT-disassembly complex > regulatory component VTA1/LIP5 (1)

Vesicle trafficking > endocytic trafficking > ESCRT-mediated sorting > VPS4-VTA1 ESCRT-disassembly complex > ATPase component VPS4/SKD1 (2):
pp3c2_35940v3.1, pp3c1_1310v3.1

Vesicle trafficking > endocytic trafficking > ESCRT-mediated sorting > VPS4-VTA1 ESCRT-disassembly complex > regulatory component VTA1/LIP5 (1):
pp3c12_1420v3.1
